A KEGG organism pathway
Organism: Cephus cinctus (wheat stem sawfly) (Eukaryotes > Animals > Insects > Hymenoptera)
Genes are placed on KEGG's reference pathway by orthology. The organism may not use every step.

[Genes]
- Iswi (107271389): chromatin-remodeling complex ATPase chain Iswi [K11654; EC 5.6.2.-]
- Acf (107262788): bromodomain adjacent to zinc finger domain protein 1A [K11655]
- 107273550: bromodomain adjacent to zinc finger domain protein 2B isoform X9 [K26167]
- Chrac-16 (107264326): chromatin accessibility complex protein 1 [K11656]
- E(bx) (107271528): nucleosome-remodeling factor subunit NURF301 isoform X3 [K11728]
- Caf1-55 (107268522): probable histone-binding protein Caf1 isoform X2 [K10752]
- 107275093: chromatin complexes subunit BAP18 isoform X1 [K23406]
- Nurf-38 (107265066): inorganic pyrophosphatase [K11726; EC 3.6.1.1]
- 107273681: bromodomain-containing protein 4 isoform X1 [K25830]
- Mi-2 (107265404): chromodomain-helicase-DNA-binding protein Mi-2 homolog isoform X1 [K11643; EC 5.6.2.-]
- HDAC1 (107264025): histone deacetylase Rpd3 [K06067; EC 3.5.1.98]
- MBD-like (107265545): methyl-CpG-binding domain protein 3 isoform X1 [K11590]
- MTA1-like (107262857): metastasis-associated protein MTA3 isoform X2 [K11660]
- simj (107266477): transcriptional repressor p66-beta isoform X1 [K23194]
- brm (107271822): ATP-dependent helicase brm isoform X10 [K11647; EC 5.6.2.-]
- Snr1 (107266868): SWI/SNF-related matrix-associated actin-dependent regulator of chromatin subfamily B member 1 [K11648]
- mor (107266303): SWI/SNF complex subunit SMARCC2 isoform X1 [K11649]
- Bap60 (107272465): brahma-associated protein of 60 kDa isoform X1 [K11650]
- 107272504: chromatin modification-related protein eaf-1 isoform X1 [K11651]
- Arp1 (107268983): actin, cytoplasmic A3a [K05692]
- 107269992: actin-like protein 6B [K11652]
- Bap55 (107271385): actin-like protein 6B isoform X1 [K11652]
- BCL7-like (107273265): B-cell CLL/lymphoma 7 protein family member B [K25605]
- osa (107267588): trithorax group protein osa isoform X1 [K11653]
- d4 (107269923): zinc finger protein ubi-d4 B isoform X2 [K13196]
- Bap170 (107267563): AT-rich interactive domain-containing protein 2 isoform X6 [K11765]
- polybromo (107264516): protein polybromo-1 isoform X1 [K11757]
- Brd7-9 (107262878): bromodomain-containing protein 7 isoform X1 [K11723]
- Ino80 (107272061): putative DNA helicase Ino80 isoform X1 [K11665; EC 5.6.2.-]
- 107273624: INO80 complex subunit B isoform X1 [K11666]
- 107270600: INO80 complex subunit C isoform X3 [K11667]
- l(3)L1231 (107265856): INO80 complex subunit D isoform X1 [K11668]
- 107273469: INO80 complex subunit E isoform X1 [K11669]
- NFRKB (107268358): nuclear factor related to kappa-B-binding protein isoform X1 [K11671]
- Rcd5 (107268837): microspherule protein 1 [K11674]
- Uch-L5 (107268273): ubiquitin carboxyl-terminal hydrolase isozyme L5 [K05610; EC 3.4.19.12]
- pont (107270610): ruvB-like 1 [K04499; EC 5.6.2.4]
- rept (107270644): ruvB-like 2 [K11338; EC 5.6.2.3]
- Arp5 (107269691): actin-related protein 5 [K11672]
- Arp8 (107270498): actin-related protein 8 isoform X1 [K11673]
- 107264719: transcriptional repressor protein YY1 isoform X1 [K09201]
- 107268986: non-histone protein 10 [K11680]
- dom (107269572): helicase domino isoform X1 [K11661; EC 5.6.2.-]
- DMAP1 (107270372): DNA methyltransferase 1-associated protein 1 isoform X4 [K11324]
- Gas41 (107273285): YEATS domain-containing protein 4 [K11341]
- YL-1 (107271621): vacuolar protein sorting-associated protein 72 homolog [K11664]
- His2Av (107264567): histone H2A.V [K11251]
- 107272794: histone H2A [K11251]
- 107266115: histone H2A [K11251]
- 107266148: histone H2A-like isoform X2 [K11251]
- 107274166: histone H2A-like [K11251]
- 107274261: histone H2A-like [K11251]
- 107274559: histone H2A-like [K11251]
- 107266287: histone H2A [K11251]
- 107275040: histone H2A [K11251]
- 107267670: histone H2A-like [K11251]
- 107269343: histone H2A [K11251]
- 107271043: histone H2A-like [K11251]
- Arp6 (107266276): actin-related protein 6 [K11662]
- 107262746: actin-related protein 6 [K11662]
- 107268454: zinc finger HIT domain-containing protein 1 [K11663]
- Nipped-A (107270991): transformation/transcription domain-associated protein [K08874]
- MRG15 (107263764): mortality factor 4-like protein 1 isoform X1 [K11339]
- MrgBP (107265521): MRG/MORF4L-binding protein isoform X1 [K11343]
- Brd8 (107263113): bromodomain-containing protein 8 [K11321]
- Ing3 (107263054): inhibitor of growth protein 3 isoform X1 [K11319]
- E(Pc) (107264505): enhancer of polycomb homolog 1 isoform X1 [K11322]
- Eaf6 (107271899): chromatin modification-related protein MEAF6 [K11344]
- Tip60 (107263878): histone acetyltransferase Tip60 [K11304; EC 2.3.1.48]

This pathway is ATP-dependent chromatin remodeling - Cephus cinctus (wheat stem sawfly).
KEGG pathway ccin03082
Class: Genetic Information Processing > Chromosome
